MapMan bin: Cellular respiration > oxidative phosphorylation > ATP synthase complex > peripheral MF1 subcomplex
Species: Utricularia gibba
Database: MapMan bin assignment (PLAZA 5.0)
Identifier: 2.4.6.2
Parent bin: Cellular respiration > oxidative phosphorylation > ATP synthase complex
Child terms with annotated genes: Cellular respiration > oxidative phosphorylation > ATP synthase complex > peripheral MF1 subcomplex > subunit alpha (1); Cellular respiration > oxidative phosphorylation > ATP synthase complex > peripheral MF1 subcomplex > subunit beta (2); Cellular respiration > oxidative phosphorylation > ATP synthase complex > peripheral MF1 subcomplex > subunit gamma (1); Cellular respiration > oxidative phosphorylation > ATP synthase complex > peripheral MF1 subcomplex > subunit delta/OSCP (1); Cellular respiration > oxidative phosphorylation > ATP synthase complex > peripheral MF1 subcomplex > subunit delta_ (1); Cellular respiration > oxidative phosphorylation > ATP synthase complex > peripheral MF1 subcomplex > subunit epsilon (2)

Cellular respiration > oxidative phosphorylation > ATP synthase complex > peripheral MF1 subcomplex > subunit alpha (1):
- unitig_87.g27985

Cellular respiration > oxidative phosphorylation > ATP synthase complex > peripheral MF1 subcomplex > subunit beta (2):
unitig_699.g19527, unitig_27.g25259

Cellular respiration > oxidative phosphorylation > ATP synthase complex > peripheral MF1 subcomplex > subunit gamma (1):
unitig_46.g18457

Cellular respiration > oxidative phosphorylation > ATP synthase complex > peripheral MF1 subcomplex > subunit delta/OSCP (1):
- unitig_8.g3624

Cellular respiration > oxidative phosphorylation > ATP synthase complex > peripheral MF1 subcomplex > subunit delta_ (1):
- unitig_46.g18756

Cellular respiration > oxidative phosphorylation > ATP synthase complex > peripheral MF1 subcomplex > subunit epsilon (2):
unitig_32.g11555 unitig_748.g7476
